MapMan bin: Cell cycle organisation > mitosis and meiosis > chromosome segregation > kinetochore proteins > NDC80 outer kinetochore complex > component NDC80
Species: Chenopodium quinoa
Database: MapMan bin assignment (PLAZA 5.0)
Identifier: 13.3.2.3.2.1
Parent bin: Cell cycle organisation > mitosis and meiosis > chromosome segregation > kinetochore proteins > NDC80 outer kinetochore complex

Genes assigned to this bin (2):
- LOC110684915 (kinetochore protein ndc80-like)
- LOC110713350 (kinetochore protein ndc80-like)
